Cyanoamino acid metabolism - Bipolaris oryzae
KEGG pathway bor00460
Organism: Bipolaris oryzae (Eukaryotes > Fungi > Ascomycetes > Dothideomycetes)
Projected from a reference pathway through KEGG orthologs, so not all of it need apply to this organism.
Class: Metabolism > Metabolism of other amino acids

## Reactions
Hydrogen cyanide => Formamide. Formamide <=> Hydrogen cyanide + H2O (R01408, EC 4.2.1.66). Catalysed by cyanide hydratase: COCMIDRAFT_37591.
Formamide => Ammonia. Formamide + H2O <=> Formate + Ammonia (R00524, EC 3.5.1.49). Catalysed by formamidase: COCMIDRAFT_79838.
alpha-Aminopropiononitrile => Alanine. alpha-Aminopropiononitrile + 2 H2O <=> Alanine + Ammonia (R03542, EC 3.5.5.1). Catalysed by nitrilase: COCMIDRAFT_101352, COCMIDRAFT_102937, COCMIDRAFT_30655, COCMIDRAFT_88741.
gamma-Amino-gamma-cyanobutanoate => Glutamate. gamma-Amino-gamma-cyanobutanoate + 2 H2O <=> Glutamate + Ammonia (R01887, EC 3.5.5.1). Catalysed by nitrilase: COCMIDRAFT_101352, COCMIDRAFT_102937, COCMIDRAFT_30655, COCMIDRAFT_88741.
L-Asparagine => L-Aspartate. L-Asparagine + H2O <=> L-Aspartate + Ammonia (R00485, EC 3.5.1.1). Catalysed by L-asparaginase: COCMIDRAFT_106034, COCMIDRAFT_564, COCMIDRAFT_92635.
3-Cyano-L-alanine => gamma-Glutamyl-beta-cyanoalanine. 3-Cyano-L-alanine + L-Glutamate <=> gamma-Glutamyl-beta-cyanoalanine + H2O (R03970, EC 2.3.2.2). Catalysed by gamma-glutamyltranspeptidase / glutathione hydrolase: COCMIDRAFT_23155, COCMIDRAFT_38942.
3-Aminopropiononitrile => gamma-Glutamyl-beta-aminopropiononitrile. 3-Aminopropiononitrile + L-Glutamate <=> gamma-Glutamyl-beta-aminopropiononitrile + H2O (R03971, EC 2.3.2.2). Catalysed by gamma-glutamyltranspeptidase / glutathione hydrolase: COCMIDRAFT_23155, COCMIDRAFT_38942.
Dhurrin => (S)-4-Hydroxymandelonitrile. Dhurrin + H2O <=> (S)-4-Hydroxymandelonitrile + beta-D-Glucose (R10035, EC 3.2.1.21). Catalysed by beta-glucosidase: COCMIDRAFT_107357; beta-glucosidase: COCMIDRAFT_101770, COCMIDRAFT_102546, COCMIDRAFT_10363, COCMIDRAFT_22098, COCMIDRAFT_2475, COCMIDRAFT_30934, COCMIDRAFT_34609, COCMIDRAFT_41387, COCMIDRAFT_81780, COCMIDRAFT_84811, COCMIDRAFT_86502, COCMIDRAFT_88120.
Glycine <=> L-Serine. 5,10-Methylenetetrahydrofolate + Glycine + H2O <=> Tetrahydrofolate + L-Serine (R00945, EC 2.1.2.1). Catalysed by glycine hydroxymethyltransferase: COCMIDRAFT_21258, COCMIDRAFT_36019.
Prunasin => Mandelonitrile. Prunasin + H2O <=> Mandelonitrile + D-Glucose (R02558, EC 3.2.1.21). Catalysed by beta-glucosidase: COCMIDRAFT_107357; beta-glucosidase: COCMIDRAFT_101770, COCMIDRAFT_102546, COCMIDRAFT_10363, COCMIDRAFT_22098, COCMIDRAFT_2475, COCMIDRAFT_30934, COCMIDRAFT_34609, COCMIDRAFT_41387, COCMIDRAFT_81780, COCMIDRAFT_84811, COCMIDRAFT_86502, COCMIDRAFT_88120.
Amygdalin => Prunasin. Prunasin + D-Glucose <=> Amygdalin + H2O (R02985, EC 3.2.1.21). Catalysed by beta-glucosidase: COCMIDRAFT_107357; beta-glucosidase: COCMIDRAFT_101770, COCMIDRAFT_102546, COCMIDRAFT_10363, COCMIDRAFT_22098, COCMIDRAFT_2475, COCMIDRAFT_30934, COCMIDRAFT_34609, COCMIDRAFT_41387, COCMIDRAFT_81780, COCMIDRAFT_84811, COCMIDRAFT_86502, COCMIDRAFT_88120.
Lotaustralin => (2R)-2-Hydroxy-2-methylbutanenitrile. Lotaustralin + H2O <=> (2R)-2-Hydroxy-2-methylbutanenitrile + beta-D-Glucose (R10039, EC 3.2.1.21). Catalysed by beta-glucosidase: COCMIDRAFT_107357; beta-glucosidase: COCMIDRAFT_101770, COCMIDRAFT_102546, COCMIDRAFT_10363, COCMIDRAFT_22098, COCMIDRAFT_2475, COCMIDRAFT_30934, COCMIDRAFT_34609, COCMIDRAFT_41387, COCMIDRAFT_81780, COCMIDRAFT_84811, COCMIDRAFT_86502, COCMIDRAFT_88120.
Linamarin => Acetone cyanohydrin. Linamarin + H2O <=> Acetone cyanohydrin + beta-D-Glucose (R10040, EC 3.2.1.21). Catalysed by beta-glucosidase: COCMIDRAFT_107357; beta-glucosidase: COCMIDRAFT_101770, COCMIDRAFT_102546, COCMIDRAFT_10363, COCMIDRAFT_22098, COCMIDRAFT_2475, COCMIDRAFT_30934, COCMIDRAFT_34609, COCMIDRAFT_41387, COCMIDRAFT_81780, COCMIDRAFT_84811, COCMIDRAFT_86502, COCMIDRAFT_88120.
